Plekhb1
Organism: Mus musculus (translated from human by orthology)
Identifier: Q9QYE9
Protein name: Pleckstrin homology domain-containing family B member 1

Regulation collected from pathway and interaction resources:
Acvr1 (Activin receptor type-1) acts on Plekhb1 [HPRD, PhosphoPoint; PMID 15761153]
Bmpr1b (Bone morphogenetic protein receptor type-1B) acts on Plekhb1 [HPRD, PhosphoPoint; PMID 15761153]
Tgfbr1 (TGF-beta receptor type-1) acts on Plekhb1 [HPRD, PhosphoPoint; PMID 15761153]
Transcription factors without a cited paper, each regulates transcription of Plekhb1: E2f1 [PAZAR, RegNetwork, TRED, DoRothEA confidence A]
Binding partners, no direction known: Rap1gds1 [HINT, HuRI, IntAct; PMID 33961781, 25416956]